Clusters of the STRING functional association network
Organism: Ovis aries

Ciliary transition fiber: CEP164, FBF1, SCLT1, CEP290, CEP83
Centriolar subdistal appendage, and Glutamate binding: CEP128, CEP89, CCDC68, CNTRL, CEP170, CEP104, NIN
Mixed, incl. Centrosomal protein CEP162-like, and Cep85/Cep85L: W5NX88_SHEEP, CEP85L, CEP162, SAXO1, CEP120, SPICE1
Procentriole replication complex, and Centriole replication: CEP192, CEP135, STIL, CETN1, WDR62, CEP63, CENPJ, POC1B, PLK4, POC5, SASS6
Procentriole replication complex: CEP192, STIL, CENPJ, PLK4, SASS6
Mixed, incl. Subapical part of cell, and His Kinase A (phosphoacceptor) domain: LOC101102169, CROCC, CNTLN, LRRC45, RNF112, W5QA08_SHEEP
Kinesin complex, and Protein kinase CK2 complex: CSNK2A2, W5NUX5_SHEEP, KLC2, W5P064_SHEEP, KIF26B, KIF26B-2, KIFBP, KLC4, KIF5A, CSNK2B, CLSTN1, KIF26A, KIF5C, NEFL, NEFM, SMAP1, KIF5B, KIF1A, CSNK2A1, PRUNE1, BSDC1
Mixed, incl. Protein kinase CK2 complex, and Tetratricopeptide repeat: CSNK2A2, KLC2, KLC4, KIF5A, CSNK2B, KIF5C, NEFL, NEFM, KIF5B, CSNK2A1
Tetratricopeptide repeat, and Anterograde dendritic transport of neurotransmitter receptor complex: KLC2, KLC4, KIF5A, KIF5C, KIF5B
Mixed, incl. Metanephric renal vesicle formation, and Domain in transcription factors and synapse-associated proteins: W5P064_SHEEP, KIF26B, KIF26B-2, KIFBP, KIF26A, BSDC1
Mixed, incl. FAM83, N-terminal, and Brain expressed X-linked like family: W5NQL4_SHEEP, GLRA4, FAM83D, VRK2, USP9X, DUSP3, FAM83B, ADAMTS18, SLC5A3, TCEAL1, MORF4L2, FAM83A, TMEM59L, FAM83E, CA5A, FAM83C, DONSON, SON, TMEM50B, VRK3, HMMR, W5Q4H2_SHEEP, ENSOARP00000018020, RIBC2, ATXN10, IQCB1, TTBK2
Mixed, incl. FAM83, N-terminal, and Arginine/Serine-Rich protein 1: FAM83D, VRK2, DUSP3, FAM83B, SLC5A3, FAM83E, FAM83C, DONSON, SON, TMEM50B, VRK3, HMMR, ENSOARP00000018020, TTBK2
FAM83, N-terminal, and Hyaluronan mediated motility receptor C-terminal: FAM83D, FAM83E, FAM83C, HMMR, ENSOARP00000018020, TTBK2
Mixed, incl. 3M complex, and Atrial cardiac muscle cell development: SZT2, ZNF202, W5NTX4_SHEEP, W5NUX1_SHEEP, SPEGNB, W5P0Y2_SHEEP, ZNF197, OBSCN-2, CUL7, FBXW8, CUL9, NKX2-6, CCDC8, PNMA1, OBSL1
Mixed, incl. Brain expressed X-linked like family , and Uncharacterised protein family, TMEM59: W5NQL4_SHEEP, GLRA4, USP9X, ADAMTS18, TCEAL1, MORF4L2, FAM83A, TMEM59L, CA5A, W5Q4H2_SHEEP, RIBC2, ATXN10, IQCB1
Mixed, incl. RIB43A, and Glycine receptor alpha: W5NQL4_SHEEP, GLRA4, TCEAL1, CA5A, RIBC2
3M complex, and CPH domain: SZT2, W5NTX4_SHEEP, W5NUX1_SHEEP, SPEGNB, OBSCN-2, CUL7, FBXW8, CUL9, CCDC8, OBSL1
Mixed, incl. Uncharacterised protein family, TMEM59, and FAM83, N-terminal: ADAMTS18, MORF4L2, FAM83A, TMEM59L, W5Q4H2_SHEEP
Mostly uncharacterized, incl. Glycolipid transfer protein domain, and cis-Golgi network: TMEM35A, RFLNA, SBNO1, PCOLCE2, MIB1, PLEKHA8, RIF1, ASTE1, GOLGA3, GOLGA2, W5PPD8_SHEEP, ARHGAP39, NHS, W5PWX9_SHEEP, W5PX56_SHEEP, GLTP, PPP4R4, W5PZS9_SHEEP, W5Q655_SHEEP, TXNDC16, W5QAS4_SHEEP, KLF7, GOLGB1, HPCA, SPPL2A, SIPA1L1
Mostly uncharacterized, incl. Protein strawberry notch, and Mind bomb, SH3 repeat domain: TMEM35A, SBNO1, MIB1, RIF1, ASTE1, GOLGA3, GOLGA2, ARHGAP39, NHS, W5QAS4_SHEEP, GOLGB1, SIPA1L1
3M complex: W5NUX1_SHEEP, CUL7, FBXW8, CCDC8, OBSL1
Mixed, incl. C-terminal domain of SPAR protein, and Extrinsic component of Golgi membrane: TMEM35A, GOLGA3, GOLGA2, ARHGAP39, GOLGB1, SIPA1L1
Mixed, incl. Glycolipid transfer activity, and Procollagen C-endopeptidase enhancer, NTR domain: PCOLCE2, PLEKHA8, W5Q655_SHEEP, TXNDC16, KLF7, HPCA
Mixed, incl. Sperm principal piece, and Dynein heavy chain 3, AAA+ lid domain: ODF4, SPAG6, PDCL2, TTC21A, ATP6V1FNB, HHATL, SPATA20, SPATA6, DNAH17, GAPDHS, DNAH1, ACTRT2, CST11, CFAP43, SPATA25, W5PBV5_SHEEP, CABYR, C6orf58, QRICH2, CBY2, TSSK6, W5PGX1_SHEEP, ODF3, MUL1, AKAP3, AKAP4, SPA17, SPATA46, B3GNT9, SPEF2, SLC26A8, DKKL1, SPEM1, ROPN1L, ODF2L, QRICH1, CCDC127, DNAH8, SPATA9, ZNHIT3, GGNBP2, SPATA18, SHCBP1L, TSSK4, MPC1L, CFAP44, PKDREJ, ROPN1, SPATA3
Mixed, incl. Sperm principal piece, and Spermatogenesis: ODF4, SPAG6, PDCL2, ATP6V1FNB, SPATA20, SPATA6, DNAH17, CST11, SPATA25, CABYR, C6orf58, CBY2, TSSK6, W5PGX1_SHEEP, ODF3, AKAP3, SPA17, SPATA46, SPEF2, SLC26A8, DKKL1, SPEM1, ROPN1L, ODF2L, CCDC127, DNAH8, SPATA9, ZNHIT3, GGNBP2, SPATA18, SHCBP1L, MPC1L, PKDREJ, ROPN1, SPATA3
Mostly uncharacterized, incl. Dynein heavy chain, tail, and Adenylate kinase: ODF4, SPAG6, ATP6V1FNB, DNAH17, CST11, CABYR, C6orf58, CBY2, TSSK6, ODF3, SPEF2, SLC26A8, DKKL1, SPEM1, ODF2L, CCDC127, DNAH8, SPATA9, ZNHIT3, GGNBP2, MPC1L, PKDREJ
Mostly uncharacterized, incl. Adenylate kinase, and Spermatid maturation protein 1: ODF4, SPAG6, DNAH17, CABYR, CBY2, TSSK6, ODF3, SPEF2, SLC26A8, DKKL1, SPEM1, ODF2L, SPATA9, ZNHIT3, GGNBP2, MPC1L, PKDREJ
Mostly uncharacterized, incl. Spermatid maturation protein 1, and Outer dense fibre protein 2-related: ODF4, DNAH17, CABYR, CBY2, TSSK6, ODF3, SLC26A8, DKKL1, SPEM1, ODF2L, SPATA9, PKDREJ
Mixed, incl. Spermatid maturation protein 1, and Outer dense fibre protein 2-related: CBY2, TSSK6, SPEM1, ODF2L, PKDREJ
Mixed, incl. Leg1, and Dynein heavy chain, tail: ATP6V1FNB, CST11, C6orf58, CCDC127, DNAH8
Mixed, incl. Sperm fibrous sheath, and RHO GTPases Activate Rhotekin and Rhophilins: PDCL2, SPATA20, SPATA6, SPATA25, W5PGX1_SHEEP, AKAP3, SPA17, SPATA46, ROPN1L, SPATA18, SHCBP1L, ROPN1, SPATA3
Mixed, incl. SPATA6 family, and N-acylglucosamine 2-epimerase (GlcNAc 2-epimerase): SPATA20, SPATA6, SPATA25, SPATA46, SPATA18
Sperm fibrous sheath, and Sperm cytoplasmic droplet: W5PGX1_SHEEP, AKAP3, SPA17, ROPN1L, ROPN1
Mostly uncharacterized, incl. A-kinase anchor 110kDa, and Protein of unknown function DUF4795: TTC21A, HHATL, GAPDHS, DNAH1, ACTRT2, CFAP43, W5PBV5_SHEEP, QRICH2, MUL1, AKAP4, B3GNT9, QRICH1, TSSK4, CFAP44
Mixed, incl. A-kinase anchor 110kDa, and Protein of unknown function DUF4795: TTC21A, DNAH1, CFAP43, QRICH2, AKAP4, CFAP44
Mixed, incl. Negative regulation of protein lipidation, and PERK-mediated unfolded protein response: HHATL, W5PBV5_SHEEP, MUL1, B3GNT9, QRICH1
Mixed, incl. Izumo sperm-egg fusion protein, and Acrosomal membrane: TMEM190, PDCD5, TM4SF1, DPY19L2, TEKT5, HIPK4, CCDC62, GOPC, SPACA3, MYO15B, CORO1B, IZUMO1, LOC101115856, SPACA1, MYO10, IZUMO2, IZUMO3, IZUMO4, GLIPR1L1, ZPBP, C7orf61, SPESP1, PPP1R2, SPATA16
Mixed, incl. Izumo sperm-egg fusion protein, and Inner acrosomal membrane: TMEM190, PDCD5, TEKT5, SPACA3, MYO15B, IZUMO1, LOC101115856, SPACA1, IZUMO2, IZUMO3, IZUMO4, GLIPR1L1, SPESP1, PPP1R2
Izumo sperm-egg fusion protein, and Inner acrosomal membrane: TMEM190, SPACA3, IZUMO1, SPACA1, IZUMO2, IZUMO3, IZUMO4, GLIPR1L1
Mixed, incl. PDCD5-like, and Protein phosphatase inhibitor 2 (IPP-2): PDCD5, TEKT5, MYO15B, LOC101115856, SPESP1, PPP1R2
